Biotin metabolism - Maritalea myrionectae
KEGG pathway mmyr00780
Organism: Maritalea myrionectae (Prokaryotes > Bacteria > Alphaproteobacteria > Maritalea)
Projected from a reference pathway through KEGG orthologs, so not all of it need apply to this organism.
Class: Metabolism > Metabolism of cofactors and vitamins

Biotin (vitamin H or vitamin B7) is the essential cofactor of biotin-dependent carboxylases, such as pyruvate carboxylase and acetyl-CoA carboxylase. Mammals cannot synthesize biotin, while in bacteria, fungi, and plants it is synthesized from pimelate thioester through different pathways. In E. coli and many organisms, pimelate thioester is derived from malonyl-ACP. The pathway starts with the methylation to malonyl-ACP methyl ester, followed by the fatty acid chain elongation cycle to form pimeloyl-ACP methyl ester, which is then demethylated to form pimeloyl-ACP. Pimeloyl-ACP is converted to biotin through the final four steps in the biotin bicyclic ring assembly, which are conserved among biotin-producing organisms. In B. subtilis, biotin is derived from pimeloyl-ACP formed by oxidative cleavage of long-chain acyl-ACPs. Some bacteria synthesize biotin from pimeloyl-CoA derived from pimelate. Biotin is covalently attached to biotin-dependent carboxylase by biotin protein ligase, also known as holocarboxylase synthase in mammals, to form an active holocarboxylase. After degradation of the biotinylated carboxylase into biocytin, it is further degraded by biotinidase to release free biotin, which is recycled in holocarboxylase synthesis. Biotin is catabolized by beta-oxidation of the valeric acid side chain or oxidation of sulfur in the heterocyclic ring.

Pimeloyl-ACP biosynthesis, BioC-BioH pathway, malonyl-ACP => pimeloyl-ACP (module M00572, partly present)
Step 1: Malonyl-[acyl-carrier protein] => Malonyl-[acp] methyl ester. Reaction R09543. No gene is listed for this step.
Step 2: Malonyl-[acp] methyl ester => 3-Ketoglutaryl-[acp] methyl ester. Malonyl-[acp] methyl ester + Malonyl-[acyl-carrier protein] <=> 3-Ketoglutaryl-[acp] methyl ester + CO2 + Acyl-carrier protein (R10115, EC 2.3.1.179, 2.3.1.41). Catalysed by 3-oxoacyl-[acyl-carrier-protein] synthase I: MXMO3_00193; 3-oxoacyl-[acyl-carrier-protein] synthase II: MXMO3_01570, MXMO3_02452.
Step 3: 3-Ketoglutaryl-[acp] methyl ester => 3-Hydroxyglutaryl-[acp] methyl ester. 3-Ketoglutaryl-[acp] methyl ester + NADPH + H+ <=> 3-Hydroxyglutaryl-[acp] methyl ester + NADP+ (R10116, EC 1.1.1.100). Catalysed by 3-oxoacyl-[acyl-carrier protein] reductase: MXMO3_02454.
Step 4: 3-Hydroxyglutaryl-[acp] methyl ester => Enoylglutaryl-[acp] methyl ester. 3-Hydroxyglutaryl-[acp] methyl ester <=> Enoylglutaryl-[acp] methyl ester + H2O (R10117, EC 4.2.1.59). Catalysed by 3-hydroxyacyl-[acyl-carrier-protein] dehydratase: MXMO3_02067.
Step 5: Enoylglutaryl-[acp] methyl ester => Glutaryl-[acp] methyl ester. Enoylglutaryl-[acp] methyl ester + NADPH + H+ <=> Glutaryl-[acp] methyl ester + NADP+ (R10118, EC 1.3.1.10). Catalysed by enoyl-[acyl-carrier protein] reductase I: MXMO3_02685.
Step 6: Glutaryl-[acp] methyl ester => 3-Ketopimeloyl-[acp] methyl ester. Glutaryl-[acp] methyl ester + Malonyl-[acyl-carrier protein] <=> 3-Ketopimeloyl-[acp] methyl ester + CO2 + Acyl-carrier protein (R10119, EC 2.3.1.179, 2.3.1.41). Catalysed by 3-oxoacyl-[acyl-carrier-protein] synthase I: MXMO3_00193; 3-oxoacyl-[acyl-carrier-protein] synthase II: MXMO3_01570, MXMO3_02452.
Step 7: 3-Ketopimeloyl-[acp] methyl ester => 3-Hydroxypimeloyl-[acp] methyl ester. 3-Ketopimeloyl-[acp] methyl ester + NADPH + H+ <=> 3-Hydroxypimeloyl-[acp] methyl ester + NADP+ (R10120, EC 1.1.1.100). Catalysed by 3-oxoacyl-[acyl-carrier protein] reductase: MXMO3_02454.
Step 8: 3-Hydroxypimeloyl-[acp] methyl ester => Enoylpimeloyl-[acp] methyl ester. 3-Hydroxypimeloyl-[acp] methyl ester <=> Enoylpimeloyl-[acp] methyl ester + H2O (R10121, EC 4.2.1.59). Catalysed by 3-hydroxyacyl-[acyl-carrier-protein] dehydratase: MXMO3_02067.
Step 9: Enoylpimeloyl-[acp] methyl ester => Pimeloyl-[acyl-carrier protein] methyl ester. Enoylpimeloyl-[acp] methyl ester + NADPH + H+ <=> Pimeloyl-[acyl-carrier protein] methyl ester + NADP+ (R10122, EC 1.3.1.10). Catalysed by enoyl-[acyl-carrier protein] reductase I: MXMO3_02685.
Step 10: Pimeloyl-[acyl-carrier protein] methyl ester => Pimeloyl-[acyl-carrier protein]. Reaction R09725. No gene is listed for this step.

Further reactions
  Biotin => Biotinyl-5'-AMP. ATP + Biotin <=> Diphosphate + Biotinyl-5'-AMP (R01074, EC 6.3.4.15). Catalysed by BirA family transcriptional regulator, biotin operon repressor / biotin---[acetyl-CoA-carboxylase] ligase: MXMO3_02050.
  Biotinyl-5'-AMP => Holo-[carboxylase]. Biotinyl-5'-AMP + Apo-[carboxylase] <=> AMP + Holo-[carboxylase] (R05145, EC 6.3.4.15). Catalysed by BirA family transcriptional regulator, biotin operon repressor / biotin---[acetyl-CoA-carboxylase] ligase: MXMO3_02050.
